Protein lipoylation via exogenous pathway in Lysinibacillus telephonicus

Class: Protein modification. Proteins placed by automatic annotation (unreviewed entries).

Sub-pathway: protein N(6)-(lipoyl)lysine from lipoate
Step 1 of 2: lipoate--protein ligase (EC 6.3.1.20). Genes: EKG35_05315 (A0A3S0HKA5)
  L-lysyl-[lipoyl-carrier protein] + (R)-lipoate + ATP = N(6)-[(R)-lipoyl]-L-lysyl-[lipoyl-carrier protein] + AMP + diphosphate + H(+) [RHEA:49288]
